Organism: Cucumis sativus
Source: CucumberCyc enzyme list, placed on PMN pathways by enzyme name (computationally predicted pathway/genome database)

Reactions in order:
1. chorismate + L-glutamine => H+ + anthranilate + L-glutamate + pyruvate (EC 4.1.3.27)
   enzyme: anthranilate synthase, encoded by Cucsa.136620, Cucsa.357360, Cucsa.261670
2. anthranilate + 5-phospho-α-D-ribose 1-diphosphate => N-(5-phosphoribosyl)-anthranilate + diphosphate (EC 2.4.2.18)
   enzyme: anthranilate phosphoribosyl transferase, encoded by Cucsa.098530, Cucsa.286370
3. N-(5-phosphoribosyl)-anthranilate => 1-(2-carboxyphenylamino)-1-deoxy-D-ribulose 5-phosphate (EC 5.3.1.24)
   enzyme: phosphoribosylanthranilate isomerase, encoded by Cucsa.368490
4. H+ + 1-(2-carboxyphenylamino)-1-deoxy-D-ribulose 5-phosphate => (1S,2R)-1-C-(indol-3-yl)glycerol 3-phosphate + CO2 + H2O (EC 4.1.1.48)
   enzyme: indole-3-glycerol phosphate synthase, encoded by Cucsa.100200
5. (1S,2R)-1-C-(indol-3-yl)glycerol 3-phosphate => indole + D-glyceraldehyde 3-phosphate (EC 4.1.2.8)
   enzyme: indoleglycerol phosphate aldolase, encoded by Cucsa.238270, Cucsa.238280, Cucsa.340510, Cucsa.086010, Cucsa.086020, Cucsa.356870, Cucsa.016380
6. L-serine + indole => L-tryptophan + H2O (EC 4.2.1.122)
   enzyme: tryptophan synthase, encoded by Cucsa.238270, Cucsa.238280, Cucsa.340510, Cucsa.086010, Cucsa.086020, Cucsa.356870, Cucsa.016380

Genes (14): Cucsa.136620, Cucsa.357360, Cucsa.261670, Cucsa.098530, Cucsa.286370, Cucsa.368490, Cucsa.100200, Cucsa.238270, Cucsa.238280, Cucsa.340510, Cucsa.086010, Cucsa.086020, Cucsa.356870, Cucsa.016380

Pathway name: L-tryptophan biosynthesis

Identifier: TRPSYN-PWY
Pathway class: L-tryptophan Biosynthesis
Linked pathways: L-serine -> L-serine biosynthesis I; L-glutamine -> L-glutamine biosynthesis I; 5-phospho-α-D-ribose 1-diphosphate -> PRPP biosynthesis
Evidence in the reference record: experimental

Summary (from the reference record of this pathway):
Tryptophan is an essential amino acid. It is synthesized by plants and microbes. The tryptophan biosynthesis pathway in plants is essentially the same as it occurs in microbes[PMID 7640526]. The primary role of the pathway in microbes is to supply tryptophan for protein biosynthesis. In contrast, plants also use the pathway to provide precursors for the synthesis of plant hormone auxin and plant secondary metabolites including glucosinolates and alkaloids. Like its counterpart in microbes, the plant enzyme, anthranilate synthase, catalyzing the first step of the pathway is feed-back regulated by the end product tryptophan[PMID 7972519]. Interestingly, naturally occurring feedback-insensitive anthranilate synthase has been reported in a few plants[PMID 9625706, 16989878]. Expression of the Arabidopsis anthranilate synthase genes is induced by wounding and pathogen infection[PMID 8400875]. The pathway occurs in the chloroplast[PMID 7890741].
